Photosynthesis > photophosphorylation > cytochrome b6/f complex > Rieske iron-sulfur component PetC
Brassica rapa, MapMan bin assignment (PLAZA 5.0)

Identifier: 1.1.2.3
Parent bin: Photosynthesis > photophosphorylation > cytochrome b6/f complex

Genes assigned to this bin (2):
- BraA03t12231Z
- BraA09t35905Z
